Fatty Acid Degradation in uncultured Gardnerella sp.
Subsystem of 293424.5 (emmamglass/bacterialvaginosis_interactions), a genome-scale metabolic model of uncultured Gardnerella sp.. It holds 3 reactions and 2 genes.
The model file names no subsystems; reactions are grouped by the subsystem or pathway that their identifiers have in BiGG, VMH, KEGG or MetaCyc, so a group may be only a fragment of its pathway.
Identifiers like gva:HMPREF0424_0362 are KEGG genes, often of other species, which seem to stand in for this genome's matching genes.

1. Acetyl-Coa C-Acyltransferase, Putative / 3-Ketoacyl-Coa Thiolase, Putative (rxn31210_c), EC 2.3.1.9
   2 Acetyl-CoA ⇌ Acetoacetyl-CoA + CoA  (cytosol)
   Genes: gva:HMPREF0424_0362

2. primary_alcohol:NAD+ oxidoreductase (rxn05871_c), EC 1.1.1.1, 1.1.1.71
   1-Alcohol + NAD ⇌ NADH + H+ + RCHO  (cytosol)
   Genes: gvh:HMPREF9231_0240

3. Palmitaldehyde:NAD+ oxidoreductase (rxn01247_c), EC 1.2.1.48
   Hexadecanal + H2O + NAD ⇌ NADH + 2 H+ + Palmitate  (cytosol)

Genes: gva:HMPREF0424_0362, gvh:HMPREF9231_0240